A KEGG organism pathway
Organism: Methanoplanus endosymbiosus (Prokaryotes > Archaea > Methanobacteriota > Methanoplanus)
Projected from a reference pathway through KEGG orthologs, so not all of it need apply to this organism.

Genes
* L6E24_04630: protein translocase SEC61 complex subunit gamma [K07342]
* L6E24_02065: CDC48 family AAA ATPase [K13525]
* L6E24_02675: CDC48 family AAA ATPase [K13525]
* L6E24_01450: translation initiation factor IF-2 subunit alpha [K03237]

The pathway described above: Protein processing in endoplasmic reticulum - Methanoplanus endosymbiosus
KEGG pathway mend04141
Class: Genetic Information Processing > Folding, sorting and degradation

The endoplasmic reticulum (ER) is a subcellular organelle where proteins are folded with the help of lumenal chaperones. Newly synthesized peptides enter the ER via the sec61 pore and are glycosylated. Correctly folded proteins are packaged into transport vesicles that shuttle them to the Golgi complex. Misfolded proteins are retained within the ER lumen in complex with molecular chaperones. Proteins that are terminally misfolded bind to BiP and are directed toward degradation through the proteasome in a process called ER-associated degradation (ERAD). Accumulation of misfolded proteins in the ER causes ER stress and activates a signaling pathway called the unfolded protein response (UPR). In certain severe situations, however, the protective mechanisms activated by the UPR are not sufficient to restore normal ER function and cells die by apoptosis.
